# Base excision repair - Iamia sp. SCSIO 61187
KEGG pathway iam03410
Organism: Iamia sp. SCSIO 61187 (Prokaryotes > Bacteria > Actinomycetota > Iamia)
Projected from a reference pathway through KEGG orthologs, so not all of it need apply to this organism.
Class: Genetic Information Processing > Replication and repair

Genes:
  HC251_11875: endonuclease III [K10773; EC 3.2.2.-, 4.2.99.18]
  nth (HC251_13635): endonuclease III [K10773; EC 3.2.2.-, 4.2.99.18]
  ung (HC251_07580): uracil-DNA glycosylase [K03648; EC 3.2.2.27]
  HC251_17050: A/G-specific adenine glycosylase [K03575; EC 3.2.2.31]
  HC251_12470: DNA-3-methyladenine glycosylase [K03652; EC 3.2.2.21]
  HC251_01850: Fpg/Nei family DNA glycosylase [K10563; EC 3.2.2.23, 4.2.99.18]
  HC251_07010: formamidopyrimidine-DNA glycosylase [K10563; EC 3.2.2.23, 4.2.99.18]
  mutM (HC251_15385): bifunctional DNA-formamidopyrimidine glycosylase/DNA-(apurinic or apyrimidinic site) lyase [K10563; EC 3.2.2.23, 4.2.99.18]
  HC251_18030: hypothetical protein [K10563; EC 3.2.2.23, 4.2.99.18]
  HC251_05735: Fpg/Nei family DNA glycosylase [K05522; EC 3.2.2.-, 4.2.99.18]
  HC251_15285: Fpg/Nei family DNA glycosylase [K05522; EC 3.2.2.-, 4.2.99.18]
  HC251_05820: DNA-3-methyladenine glycosylase 2 family protein [K01247; EC 3.2.2.21]
  HC251_02100: DNA-3-methyladenine glycosylase I [K01246; EC 3.2.2.20]
  HC251_02775: DNA-3-methyladenine glycosylase I [K01246; EC 3.2.2.20]
  HC251_03185: uracil-DNA glycosylase [K21929; EC 3.2.2.27]
  xth (HC251_01730): exodeoxyribonuclease III [K01142; EC 3.1.11.2]
  xth (HC251_09320): exodeoxyribonuclease III [K01142; EC 3.1.11.2]
  HC251_15215: deoxyribonuclease IV [K01151; EC 3.1.21.2]
  polA (HC251_13445): DNA polymerase I [K02335; EC 2.7.7.7]
  ligA (HC251_20420): NAD-dependent DNA ligase LigA [K01972; EC 6.5.1.2]
